Arginine and proline metabolism in Staphylococcus lugdunensis ACS 027 V Sch2
Subsystem of AGORA2 Staphylococcus lugdunensis ACS 027 V Sch2, a genome-scale metabolic model of Staphylococcus lugdunensis ACS 027 V Sch2, version 2.01. It holds 33 reactions and 49 genes.

reaction | equation | compartment | EC | gene rule | PMID
1P4H2CBXLAH: 1-Pyrroline-4-hydroxy-2-carboxylate aminohydrolase (decyclizing) | 1-Pyrroline-4-hydroxy-2-carboxylate + H2O + H+ ⇌ 2,5-Dioxopentanoate + Ammonium | cytosol | 3.5.4.22 | HMPREF9308_RS01005 | -
5DOAN: 5-deoxyadenosine nuclosidase | 5-Deoxyadenosine + H2O → 5-deoxyribose + Adenine | cytosol | - | - | -
ACOCT: N-acetylornithine carbamoyltransferase | N(2)-acetyl-L-ornithine + Carbamoyl phosphate → N-Acetyl-L-citrulline + phosphate | cytosol | 2.1.3.9 | HMPREF9308_RS02950 or WP_002478242.1 | -
ALPHNH: allophanate hydrolase | Allophanate + H2O + 3 H+ → 2 CO2 + 2 Ammonium | cytosol | 3.5.1.54 | (WP_002478096.1 or AL499_RS04870 [WP_002479364.1] or WP_002459760.1 or WP_002478097.1) or ((HMPREF9308_RS11070 or HMPREF9308_RS01735) and (HMPREF9308_RS01730 or HMPREF9308_RS11075)) | -
AMID: amidase | 4-Guanidinobutanamide + H2O → 4-Guanidinobutanoate + Ammonium | cytosol | 3.5.1.4 | HMPREF9308_RS00155 | -
ARGAMDTR: L-Arginine:glycine amidinotransferase | 4-Aminobutanoate + L-arginine ⇌ 4-Guanidinobutanoate + Ornithine | cytosol | - | HMPREF9308_RS00970 or WP_002478004.1 | -
ORNCD: ornithine cyclodeaminase | Ornithine → Ammonium + L-proline | cytosol | 4.3.1.12 | 883164.3.2349.peg | -
P5CRyr: L-ProlineNADP+ 5-oxidoreductase | NADP+ + L-proline ⇌ 1-Pyrroline-5-carboxylate + 2 H+ + NADPH | cytosol | 1.5.1.2 | proC [WP_002478155.1] or HMPREF9308_RS02225 | -
PRO1x: L-ProlineNAD+ 5-Oxidoreductase | NAD+ + L-proline → 1-Pyrroline-5-carboxylate + 2 H+ + NADH | cytosol | 1.5.1.2, 1.5.99.8 | HMPREF9308_RS02225 or proC [WP_002478155.1] | -
PROD2: Proline Dehydrogenase | FAD + L-proline → 1-Pyrroline-5-carboxylate + FADH2 + H+ | cytosol | 1.5.-.-, 1.5.99.8 | HMPREF9308_RS01025 | -
ORNTAC: ornithine transacetylase | N(2)-acetyl-L-ornithine + L-glutamate ⇌ N-acetyl-L-glutamate(2-) + Ornithine | cytosol | 2.3.1.35 | 883164.3.1013_17.peg | -
AMID2: amidase | H2O + 2-Phenylacetamide → Ammonium + phenylacetate | cytosol | 3.5.1.4 | HMPREF9308_RS00155 | -
AMID4: amidase | Acetamide + H2O → Acetate + Ammonium | cytosol | 3.5.1.4 | HMPREF9308_RS00155 | -
AMID5: amidase | Acrylamide + H2O → acrylate + Ammonium | cytosol | 3.5.1.4 | HMPREF9308_RS00155 | -
ARGDA: Arginine deiminase | L-arginine + H2O → L-citrulline + Ammonium | cytosol | 3.5.3.6 | (HMPREF9308_RS04985 or WP_002478493.1) or (HMPREF9308_RS04985 or WP_002478493.1) | -
ARGDC: arginine decarboxylase | L-arginine + H+ → agmatinium(2+) + CO2 | cytosol | 4.1.1.19 | HMPREF9308_RS12085 | -
ATNPT: ATP:agmatine N4-phosphotransferase | agmatinium(2+) + ATP ⇌ ADP + 2 H+ + N4-Phosphoagmatine | cytosol | - | HMPREF9308_RS12005 | -
CRTNIH: Creatinine iminohydrolase | creatinine + H2O + H+ ⇌ N-Methylhydantoin + Ammonium | cytosol | - | HMPREF9308_RS01015 | -
EHGLAT: L-Erythro-4-Hydroxyglutamate:2-Oxoglutarate Aminotransferase | 2-Oxoglutarate + erythro-4-hydroxy-L-glutamate(1-) → 4-hydroxy-2-oxoglutarate(2-) + L-glutamate | cytosol | 2.6.1.1 | HMPREF9308_RS08730 or HMPREF9308_RS00185 | -
DDPGA: 2-dehydro-3-deoxy-phosphogluconate aldolase | 4-hydroxy-2-oxoglutarate(2-) ⇌ glyoxylate + Pyruvate | cytosol | 4.1.2.14 | (HMPREF9308_RS09180 and HMPREF9308_RS09180) or HMPREF9308_RS09180 | -
GGGABADr: gamma-glutamyl-gamma aminobutyric acid dehydrogenase | gamma-glutamyl-gamma-butyraldehyde + H2O + NADP+ ⇌ gamma-glutamyl-gamma aminobutyric acid + 2 H+ + NADPH | cytosol | 1.2.1.- | WP_002478206.1 or HMPREF9308_RS02600 | -
GGGABAH: gamma-glutamyl-gamma-aminobutyric acid hydrolase | gamma-glutamyl-gamma aminobutyric acid + H2O → 4-Aminobutanoate + L-glutamate | cytosol | 3.5.1.94 | WP_002478024.1 | -
GGGABARr: Gamma-glutamyl-gamma aminobutyric acid dehydrogenase, NAD | gamma-glutamyl-gamma-butyraldehyde + H2O + NAD+ ⇌ gamma-glutamyl-gamma aminobutyric acid + 2 H+ + NADH | cytosol | 1.2.1.- | HMPREF9308_RS02600 or WP_002478206.1 | -
MTAN: methylthioadenosine nucleosidase | 5-Methylthioadenosine + H2O → 5-Methylthio-D-ribose + Adenine | cytosol | 3.2.2.16 | HMPREF9308_RS01760 and HMPREF9308_RS01760 | -
NOS1: Nitric Oxide Synthase (Intermediate Forming) | L-arginine + H+ + NADPH + O2 → H2O + NADP+ + N-(omega)-Hydroxyarginine | cytosol | 1.14.13.39 | HMPREF9308_RS00285 | -
NWHARGOX: N-(omega)-Hydroxyarginine,NADPH:oxygen oxidoreductase (nitric-oxide-forming) | NADPH + 2 N-(omega)-Hydroxyarginine + 2 O2 → 2 L-citrulline + 2 H2O + H+ + NADP+ + 2 Nitric oxide | cytosol | 1.14.13.165 | HMPREF9308_RS00285 | -
PROD3: Proline dehydrogenase (trans-4-Hydroxy-L-proline) | trans-4-hydroxy-L-proline + FAD ⇌ L-1-Pyrroline-3-hydroxy-5-carboxylate + FADH2 + H+ | cytosol | 1.5.99.8 | HMPREF9308_RS01025 or HMPREF9308_RS07025 | -
PSCNABT: Spermidine:putrescine 4-aminobutyltransferase | Putrescine + Spermidine ⇌ trimethylenediaminium + Homospermidine | cytosol | - | (HMPREF9308_RS10030 or AL499_RS06555 [WP_002479235.1]) or WP_002478657.1 | -
PTRCABT: Putrescine:putrescine 4-aminobutyltransferase (ammonia-forming) | 2 Putrescine ⇌ Homospermidine + Ammonium | cytosol | - | AL499_RS06555 [WP_002479235.1] or HMPREF9308_RS10030 | -
SADH: Succinylarginine dihydrolase | 2 H2O + 2 H+ + N2-Succinyl-L-arginine → CO2 + 2 Ammonium + N2-Succinyl-L-ornithine | cytosol | 2.6.1.69 | WP_002478493.1 or HMPREF9308_RS04985 | -
SPMDAT1: Spermidine acetyltransferase | Acetyl-CoA + Spermidine → N(1)-acetylspermidinium(2+) + CoA + H+ | cytosol | 2.3.1.57 | WP_002479476.1 or HMPREF9308_RS12080 | -
SPMDAT2: Spermidine acetyltransferase (N8) | Acetyl-CoA + Spermidine → CoA + H+ + N(8)-acetylspermidinium(2+) | cytosol | 2.3.1.57, 2.6.1.29 | HMPREF9308_RS12080 or WP_002479476.1 | -
UREA: urease | H2O + 2 H+ + Urea → CO2 + 2 Ammonium | cytosol | 3.5.1.5 | (HMPREF9308_RS06545 and HMPREF9308_RS06540 and HMPREF9308_RS06550) or ((HMPREF9308_RS06530 or WP_002478725.1) and (HMPREF9308_RS06535 or ureE [WP_002460241.1]) and (HMPREF9308_RS06520 or AL499_RS09700 [WP_002478723.1]) and (HMPREF9308_RS06525 or WP_002478724.1)) | -

Genes: HMPREF9308_RS01005, HMPREF9308_RS02950, WP_002478242.1, WP_002478096.1, AL499_RS04870, WP_002459760.1, WP_002478097.1, HMPREF9308_RS11070, HMPREF9308_RS01735, HMPREF9308_RS01730, HMPREF9308_RS11075, HMPREF9308_RS00155, HMPREF9308_RS00970, WP_002478004.1, HMPREF9308_RS04985, WP_002478493.1, HMPREF9308_RS12085, HMPREF9308_RS12005, HMPREF9308_RS01015, HMPREF9308_RS09180, HMPREF9308_RS08730, HMPREF9308_RS00185, WP_002478206.1, HMPREF9308_RS02600, WP_002478024.1, HMPREF9308_RS01760, HMPREF9308_RS00285, 883164.3.2349.peg, 883164.3.1013_17.peg, proC, HMPREF9308_RS02225, HMPREF9308_RS01025, HMPREF9308_RS07025, HMPREF9308_RS10030, AL499_RS06555, WP_002478657.1, WP_002479476.1, HMPREF9308_RS12080, HMPREF9308_RS06545, HMPREF9308_RS06540, HMPREF9308_RS06550, HMPREF9308_RS06530, WP_002478725.1, HMPREF9308_RS06535, ureE, HMPREF9308_RS06520, AL499_RS09700, HMPREF9308_RS06525, WP_002478724.1